Glycerolipid metabolism in Populus trichocarpa
Subsystem of Path2Models BMID000000140833, a genome-scale metabolic model of Populus trichocarpa. It holds 19 reactions and 61 genes.
The model assigns no subsystems; reactions are grouped by the KEGG pathway of their KEGG reaction, so a group may be only a fragment of its pathway. Arrows are two-way because the pipeline did not curate directions.

reaction | equation | compartment | EC | gene rule | PMID
MNXR2756_i: ATP:(R)-glycerate 3-phosphotransferase | H(+) + 3-phospho-D-glycerate + ADP <-> D-glycerate + ATP | intracellular | 2.7.1.31 | POPTR_829520 or POPTR_854843 | -
MNXR2740_i: D-Glyceraldehyde:NAD+ oxidoreductase | H2O + D-glyceraldehyde + NAD(+) <-> 2 H(+) + NADH(2-) + D-glycerate | intracellular | 1.2.1.3 | POPTR_666446 or POPTR_706284 or POPTR_745820 or POPTR_754562 or POPTR_823362 or POPTR_830473 or POPTR_831510 or POPTR_832403 or POPTR_853157 or POPTR_861574 or POPTR_928126 | -
MNXR60307_i: UDP-sulfoquinovose:diacylglycerol alpha-D-sulfoquinovosyltransferase | UDP + a sulfoquinovosyldiacylglycerol <-> UDP-alpha-D-6-sulfoquinovose + 1,2-diacyl-sn-glycerol | intracellular | - | POPTR_417124 or POPTR_576936 | -
MNXR56706_i: UDP-6-sulfo-6-deoxyglucose sulfohydrolase | H2O + UDP-alpha-D-6-sulfoquinovose <-> UDP-D-glucose(2-) + HSO(3)(-) | intracellular | 3.13.1.1 | POPTR_819485 | -
MNXR36178_i: Phospholipid:1,2-diacyl-sn-glycerol O-acyltransferase | H(+) + phospholipid derivative + 1,2-diacyl-sn-glycerol <-> a triacylglycerol + monoacylglycerol phosphate | intracellular | 2.3.1.158 | POPTR_751462 or POPTR_854288 or POPTR_921479 | -
MNXR32817_i: triacylglycerol acylhydrolase | H2O + a triacylglycerol <-> H(+) + 1,2-diacyl-sn-glycerol + fatty acid anion | intracellular | 3.1.1.3, 3.1.1.34, 3.1.1.79 | POPTR_560432 or POPTR_903983 or POPTR_1116472 or POPTR_717213 | -
MNXR5828_i: acyl-CoA:1,2-diacyl-sn-glycerol O-acyltransferase | CoA + a triacylglycerol <-> acyl-CoA + 1,2-diacyl-sn-glycerol | intracellular | 2.3.1.20 | POPTR_1116472 or POPTR_717213 or POPTR_560432 or POPTR_903983 | -
MNXR56929_i: UDPgalactose:1,2-diacylglycerol 3-beta-D-galactosyltransferase | H(+) + UDP + 1,2-diacyl-3-beta-D-galactosyl-sn-glycerol <-> 1,2-diacyl-sn-glycerol + UDP-alpha-D-galactose | intracellular | 2.4.1.46 | POPTR_562015 or POPTR_578871 or POPTR_811547 or POPTR_835845 | -
MNXR4097_i: 1,2-diacyl-sn-glycerol 3-phosphate phosphohydrolase | 1,2-diacyl-sn-glycerol + phosphate <-> a 1,2-diacylglycerol-3-phosphate + H2O | intracellular | 3.1.3.4, 3.1.3.81 | POPTR_667714 or POPTR_715832 or POPTR_718683 or POPTR_819393 or POPTR_834296 | -
MNXR7806_i: acyl-CoA:1-acyl-sn-glycerol-3-phosphate 2-O-acyltransferase | a 1,2-diacylglycerol-3-phosphate + CoA <-> 1-acyl-sn-glycerol 3-phosphate + acyl-CoA | intracellular | 2.3.1.51 | POPTR_1103181 or POPTR_560432 or POPTR_706288 or POPTR_762928 or POPTR_781432 or POPTR_799918 or POPTR_815112 or POPTR_816499 or POPTR_819077 or POPTR_821204 or POPTR_903983 | -
MNXR6027_i: acyl-CoA:sn-glycerol-3-phosphate 1-O-acyltransferase | CoA + 1-acyl-sn-glycerol 3-phosphate <-> acyl-CoA + sn-glycerol 3-phosphate(2-) | intracellular | 2.3.1.15 | POPTR_559475 or POPTR_560888 or POPTR_739948 or POPTR_755676 or POPTR_803258 or POPTR_805502 or POPTR_821054 or POPTR_831337 or POPTR_834747 or POPTR_835559 | -
MNXR2771_i: ATP:glycerol 3-phosphotransferase | H(+) + sn-glycerol 3-phosphate(2-) + ADP <-> ATP + alditol | intracellular | 2.7.1.30 | POPTR_810168 | -
MNXR2452_i: sn-glycerol-3-phosphate phosphohydrolase | H2O + sn-glycerol 3-phosphate(2-) <-> alditol + phosphate | intracellular | 3.1.3.21 | POPTR_810168 | -
MNXR1417_i: ATP:1,2-diacylglycerol 3-phosphotransferase | H(+) + a 1,2-diacylglycerol-3-phosphate + ADP <-> ATP + 1,2-diacyl-sn-glycerol | intracellular | 2.7.1.107 | POPTR_715832 or POPTR_718683 or POPTR_819393 or POPTR_834296 or POPTR_667714 | -
MNXR26420_i: 1,2-diacyl-sn-glycerol acylhydrolase | H2O + 1,2-diacyl-sn-glycerol <-> H(+) + a monoacylglycerol + fatty acid anion | intracellular | 3.1.1.-, 3.1.1.3, 3.1.1.79 | POPTR_560432 or POPTR_903983 | -
MNXR15685_i: 3-beta-D-Galactosyl-1,2-diacylglycerol:mono-beta-D-galactosyldiacyl glycerol beta-D-galactosyltransferase | 2 1,2-diacyl-3-beta-D-galactosyl-sn-glycerol <-> 3-[alpha-D-galactosyl-(1->6)-beta-D-galactosyl]-1,2-diacyl-sn-glycerol + 1,2-diacyl-sn-glycerol | intracellular | 2.4.1.184 | POPTR_716790 or POPTR_834731 or POPTR_835465 | -
MNXR57220_i: R04469 | H(+) + UDP + 3-[alpha-D-galactosyl-(1->6)-beta-D-galactosyl]-1,2-diacyl-sn-glycerol <-> UDP-alpha-D-galactose + 1,2-diacyl-3-beta-D-galactosyl-sn-glycerol | intracellular | 2.4.1.241 | POPTR_716790 or POPTR_834731 or POPTR_835465 | -
MNXR36039_i: Digalactosyl-diacylglycerol galactohydrolase | 3-[alpha-D-galactosyl-(1->6)-beta-D-galactosyl]-1,2-diacyl-sn-glycerol + H2O <-> D-galactopyranose + 1,2-diacyl-3-beta-D-galactosyl-sn-glycerol | intracellular | 3.2.1.22 | POPTR_228333 or POPTR_249183 or POPTR_566552 or POPTR_786149 or POPTR_800398 | -
MNXR1537_i: ATP:glycerone phosphotransferase | H(+) + ADP + glycerone phosphate <-> ATP + glycerone | intracellular | 2.7.1.29 | POPTR_823154 | -

Genes: POPTR_829520, POPTR_854843, POPTR_819485, POPTR_751462, POPTR_854288, POPTR_921479, POPTR_417124, POPTR_576936, POPTR_716790, POPTR_834731, POPTR_835465, POPTR_560432, POPTR_903983, POPTR_1116472, POPTR_717213, POPTR_562015, POPTR_578871, POPTR_811547, POPTR_835845, POPTR_667714, POPTR_715832, POPTR_718683, POPTR_819393, POPTR_834296, POPTR_1103181, POPTR_706288, POPTR_762928, POPTR_781432, POPTR_799918, POPTR_815112, POPTR_816499, POPTR_819077, POPTR_821204, POPTR_559475, POPTR_560888, POPTR_739948, POPTR_755676, POPTR_803258, POPTR_805502, POPTR_821054, POPTR_831337, POPTR_834747, POPTR_835559, POPTR_823154, POPTR_810168, POPTR_666446, POPTR_706284, POPTR_745820, POPTR_754562, POPTR_823362, POPTR_830473, POPTR_831510, POPTR_832403, POPTR_853157, POPTR_861574, POPTR_928126, POPTR_228333, POPTR_249183, POPTR_566552, POPTR_786149, POPTR_800398